Biosynthesis of unsaturated fatty acids - Enterobacter intestinihominis
KEGG pathway eit01040
Organism: Enterobacter intestinihominis (Prokaryotes > Bacteria > Enterobacteria > Enterobacter)
Genes are placed on KEGG's reference pathway by orthology. The organism may not use every step.
Only part of this genome's gene assignments is listed here.
Class: Metabolism > Lipid metabolism

Reactions:
  Palmitoyl-CoA => Hexadecanoic acid. Palmitoyl-CoA + H2O <=> CoA + Hexadecanoic acid (R01274, EC 3.1.2.20). Catalysed by acyl-CoA thioesterase II: tesB (ACN6BD_05075).
